One subsystem of 2754045.3 (emmamglass/ProbioticsAndWomensHealth), a genome-scale metabolic model of Aeromicrobium phoceense: 6 reactions and 13 genes.
The model file names no subsystems; reactions are grouped by the subsystem or pathway that their identifiers have in BiGG, VMH, KEGG or MetaCyc, so a group may be only a fragment of its pathway.
Identifiers like gta:BCM27_11710 are KEGG genes, often of other species, which seem to stand in for this genome's matching genes.

- HCN + H2S2O3 ⇌ Thiocyanate + H+ + Sulfite in the cytosol. thiosulfate:cyanide sulfurtranserase (EC 2.8.1.1), encoded by gta:BCM27_11710 or aer:AERYTH_14280 or rop:ROP_30000.
- H2O + O2 + Sulfite → H2O2 + Sulfate + H+ in the cytosol. Sulfite oxidase (EC 1.8.3.1), encoded by kuy:FY550_00515.
- Alkanesulfonate + FMNH2 + O2 ⇌ H2O + FMN + Sulfite + RCHO in the cytosol. alkanesulfonate, reduced-FMN:oxygen oxidoreductase (EC 1.14.14.5), encoded by aeb:C6I20_14785 or pam:PANA_1376 or nsn:EXE58_07240 or bbt:BBta_4737 or calo:Cal7507_0667 or arh:AHiyo8_35660 or fsy:FsymDg_3407.
- 3-phosphoadenylylsulfate + trdrd ⇌ Adenosine 3-5-bisphosphate + H+ + Sulfite + trdox in the cytosol. Phosphoadenylyl-Sulfate Reductase (Thioredoxin) (EC 1.8.4.8), encoded by aef:GEV26_08955.
- 6 H+ + Sulfite + 6 Reducedferredoxin ⇌ 3 H2O + H2S + 6 Oxidizedferredoxin in the cytosol. Sulfite Reductase (Ferredoxin) (EC 1.8.7.1), encoded by aer:AERYTH_10055.
- H2O + Homocysteine → NH3 + H+ + 2-Oxobutyrate + H2S in the cytosol. L-Homocysteine Hydrogen-Sulfide-Lyase (Deaminating; 2-Oxobutanoate-Forming) (EC 4.4.1.2), no gene assigned.

Subsystem: Sulfur metabolism